# Pentose and glucuronate interconversions - Erysipelotrichaceae bacterium I46
KEGG pathway erb00040
Organism: Erysipelotrichaceae bacterium I46 (Prokaryotes > Bacteria > other Bacillota > unclassified Erysipelotrichaceae)
Derived from the reference map by orthology, which does not show that the pathway is active here.
Class: Metabolism > Carbohydrate metabolism

Reactions
* Xylitol <=> D-Xylulose. Xylitol + NAD+ <=> D-Xylulose + NADH + H+ (R01896, EC 1.1.1.14). Catalysed by L-iditol 2-dehydrogenase: A4V01_01270, A4V01_01285, A4V01_03115, A4V01_04775, A4V01_01320, A4V01_01990.
* D-Xylulose <=> D-Xylulose 5-phosphate. ATP + D-Xylulose <=> ADP + D-Xylulose 5-phosphate (R01639, EC 2.7.1.17). Catalysed by xylulokinase: A4V01_01965.
* D-Altronate => 2-Dehydro-3-deoxy-D-gluconate. D-Altronate <=> 2-Dehydro-3-deoxy-D-gluconate + H2O (R01540, EC 4.2.1.7). Catalysed by altronate dehydratase large subunit: A4V01_04880.
* 3-Dehydro-L-gulonate <=> (4R,5S)-4,5,6-Trihydroxy-2,3-dioxohexanoate. 3-Dehydro-L-gulonate + NAD+ <=> (4R,5S)-4,5,6-Trihydroxy-2,3-dioxohexanoate + NADH + H+ (R02637, EC 1.1.1.130). Catalysed by 3-dehydro-L-gulonate 2-dehydrogenase: A4V01_00980.
* 3-Dehydro-L-gulonate <=> (4R,5S)-4,5,6-Trihydroxy-2,3-dioxohexanoate. 3-Dehydro-L-gulonate + NADP+ <=> (4R,5S)-4,5,6-Trihydroxy-2,3-dioxohexanoate + NADPH + H+ (R02639, EC 1.1.1.130). Catalysed by 3-dehydro-L-gulonate 2-dehydrogenase: A4V01_00980.
* L-Xylulose 1-phosphate <=> Glycerone phosphate + Glycolaldehyde (R01785, EC 4.1.2.19). Catalysed by rhamnulose-1-phosphate aldolase: A4V01_06360, A4V01_03125.
* 2-Dehydro-3-deoxy-D-gluconate <=> (4S)-4,6-Dihydroxy-2,5-dioxohexanoate. 2-Dehydro-3-deoxy-D-gluconate + NAD+ <=> (4S)-4,6-Dihydroxy-2,5-dioxohexanoate + NADH + H+ (R01542, EC 1.1.1.127). Catalysed by 2-dehydro-3-deoxy-D-gluconate 5-dehydrogenase: A4V01_06570.
* D-Ribulose 5-phosphate <=> D-Xylulose 5-phosphate (R01529, EC 5.1.3.1). Catalysed by ribulose-phosphate 3-epimerase: A4V01_04865, A4V01_04870, A4V01_00570, A4V01_01300, A4V01_01940, A4V01_08935, A4V01_21770.
* D-Ribulose 1-phosphate <=> Glycerone phosphate + Glycolaldehyde (R12696, EC 4.1.2.17). Catalysed by L-fuculose-phosphate aldolase: A4V01_21075.
* L-Ribulose 5-phosphate <=> L-Xylulose 5-phosphate (R03244, EC 5.1.3.22). Catalysed by L-ribulose-5-phosphate 3-epimerase: A4V01_04465.
* L-Ribulose 5-phosphate <=> D-Xylulose 5-phosphate (R05850, EC 5.1.3.4). Catalysed by L-ribulose-5-phosphate 4-epimerase: A4V01_04460, A4V01_03130, A4V01_03535, A4V01_06400.
